Chromatin organisation > post-translational histone modification > histone phosphorylation > protein kinase (Haspin)
Cucumis sativus L., MapMan bin assignment (PLAZA 5.0)

Identifier: 12.3.5.3
Parent bin: Chromatin organisation > post-translational histone modification > histone phosphorylation

Genes assigned to this bin (1):
- CsaV3_1G038010
